Organism: Tsukamurella sputi. Proteins placed by automatic annotation (unreviewed entries).

Member: glycerol-3-phosphate dehydrogenase [NAD(P)(+)] (EC 1.1.1.94); glycerol-3-phosphate dehydrogenase (NAD(+)) (EC 1.1.1.8). Genes: gpsA (FK268_02110, A0A5C5RSJ5)
  sn-glycerol 3-phosphate + NAD(+) = dihydroxyacetone phosphate + NADH + H(+) [RHEA:11092]
  sn-glycerol 3-phosphate + NADP(+) = dihydroxyacetone phosphate + NADPH + H(+) [RHEA:11096]

Pathway: glycerophospholipid metabolism (membrane lipid metabolism) in Tsukamurella sputi.
